Organism: Rattus norvegicus (translated from human by orthology)
Evidence: text mining, prediction, high-throughput screens or automatic expansion of pathway diagrams; not curated as such by hand

Text-mined or predicted regulation:
Transcription factors without a cited paper, each regulates transcription of [this gene product]: A0A8I5ZMQ8, Foxa1, Gata3, Hnf4a, Tfap2c [PAZAR, DoRothEA confidence D]; Taf1 [ENCODE-proximal]

Target: Sowahc
Identifier: A0A8I5ZZT6